Carbohydrate-active enzymes of one genome, by CAZy family (locus or protein name [GenBank protein]).
Glycoside Hydrolases (GH) in 144 proteins; GlycosylTransferases (GT) in 76 proteins; Polysaccharide Lyases (PL) in 2 proteins; Carbohydrate Esterases (CE) in 6 proteins; Carbohydrate-Binding Modules (CBM) in 25 proteins

GH2
  NXV98_07880 [UVR49438.1]
  NXV98_07445 [UVR49362.1]
  NXV98_05810 [UVR49077.1]
  NXV98_08785 [UVR49598.1]
  NXV98_04560 [UVR48858.1]
  NXV98_08810 [UVR49603.1]
  NXV98_05135 [UVR48960.1]
  NXV98_12285 [UVR46050.1]
  NXV98_21210 [UVR47649.1]
  NXV98_06275 [UVR49157.1]
  NXV98_05790 [UVR49075.1]
  NXV98_20595 [UVR47539.1]
  NXV98_07435 [UVR49360.1]
  NXV98_13455 [UVR46270.1]
GH2+CBM32
  NXV98_07430 [UVR49359.1]
  NXV98_14055 [UVR46369.1]
GH3
  NXV98_08830 [UVR49607.1]
  NXV98_23505 [UVR48050.1]
  NXV98_03150 (BglX) [UVR48604.1]
  NXV98_08345 [UVR49523.1]
  NXV98_06325 (BglX) [UVR49167.1]
  NXV98_07120 [UVR49308.1]
  NXV98_19715 [UVR47382.1]
  NXV98_07125 [UVR49309.1]
  NXV98_19740 [UVR47387.1]
  NXV98_08385 [UVR50104.1]
GH5
  NXV98_08380 [UVR49529.1]
GH13
  NXV98_20850 [UVR47582.1]
  NXV98_20675 (PulA) [UVR47551.1]
GH16
  NXV98_11935 [UVR45991.1]
  NXV98_02995 [UVR48573.1]
  NXV98_02615 [UVR48510.1]
  NXV98_20750 [UVR47564.1]
  NXV98_07705 [UVR49408.1]
  NXV98_02625 [UVR48512.1]
GH18
  NXV98_22300 [UVR47831.1]
  NXV98_10980 [UVR49995.1]
GH20
  NXV98_15095 [UVR46550.1]
  NXV98_09280 [UVR49689.1]
  NXV98_23495 [UVR48048.1]
  NXV98_13435 [UVR46266.1]
  NXV98_07900 [UVR49441.1]
  NXV98_13415 [UVR46263.1]
  NXV98_20650 [UVR47546.1]
  NXV98_02620 [UVR48511.1]
  NXV98_05940 [UVR49096.1]
  NXV98_06280 [UVR49158.1]
  NXV98_13445 [UVR46268.1]
  NXV98_20615 [UVR47541.1]
GH23
  NXV98_20355 [UVR47498.1]
  NXV98_22060 [UVR47792.1]
GH23+CBM50
  NXV98_08025 [UVR49465.1]
GH24
  NXV98_06150 [UVR49134.1]
GH25
  NXV98_19880 [UVR47412.1]
GH26
  NXV98_08375 [UVR49528.1]
  NXV98_08410 [UVR49534.1]
GH27
  NXV98_03255 [UVR48621.1]
  NXV98_11490 [UVR45909.1]
GH29
  NXV98_08590 [UVR49564.1]
  NXV98_20590 [UVR47538.1]
  NXV98_08560 [UVR49560.1]
  NXV98_07875 [UVR49437.1]
  NXV98_04555 [UVR48857.1]
  NXV98_21405 [UVR47684.1]
  NXV98_13360 [UVR50127.1]
GH30
  NXV98_15495 (fragment) [UVR46623.1]
  NXV98_15490 (fragment) [UVR46622.1]
  NXV98_10495 [UVR49908.1]
GH31
  NXV98_07050 [UVR49294.1]
  NXV98_11060 [UVR50009.1]
  NXV98_10380 [UVR49886.1]
GH31+CBM32
  NXV98_09945 [UVR49811.1]
GH32
  NXV98_21065 [UVR47623.1]
GH33
  NXV98_00415 [UVR48130.1]
GH35
  NXV98_02635 [UVR48513.1]
  NXV98_01440 [UVR48314.1]
  NXV98_07400 [UVR49353.1]
GH35+CBM32
  NXV98_00235 [UVR48099.1]
  NXV98_07390 [UVR49351.1]
GH36
  NXV98_07045 [UVR49293.1]
  NXV98_08555 [UVR49559.1]
GH38
  NXV98_05825 [UVR49080.1]
GH43
  NXV98_05805 [UVR49076.1]
  NXV98_23020 [UVR47963.1]
  NXV98_05900 [UVR49090.1]
  NXV98_03130 [UVR48600.1]
  NXV98_05775 [UVR49073.1]
  NXV98_05850 [UVR49084.1]
  NXV98_10390 [UVR49888.1]
GH43+CBM6
  NXV98_05895 [UVR49089.1]
GH43+CBM91
  NXV98_07405 [UVR49354.1]
GH57
  NXV98_09120 [UVR49662.1]
GH65
  NXV98_20925 [UVR47596.1]
GH73
  NXV98_00825 [UVR48203.1]
  NXV98_19260 [UVR47297.1]
GH73+CBM50+CBM50
  NXV98_11530 [UVR45917.1]
GH76
  NXV98_21740 [UVR47736.1]
  NXV98_05785 [UVR49074.1]
GH78
  NXV98_07280 [UVR49336.1]
  NXV98_06225 [UVR49148.1]
GH84
  NXV98_01470 [UVR48317.1]
GH88
  NXV98_06290 [UVR49160.1]
GH89
  NXV98_05525 [UVR49028.1]
GH92
  NXV98_21375 [UVR47679.1]
  NXV98_05875 [UVR49086.1]
  NXV98_13450 [UVR46269.1]
  NXV98_07395 [UVR49352.1]
  NXV98_07970 [UVR49454.1]
  NXV98_07975 [UVR49455.1]
  NXV98_00185 [UVR48090.1]
  NXV98_07990 [UVR49458.1]
GH95
  NXV98_03875 [UVR48739.1]
  NXV98_08805 [UVR49602.1]
GH97
  NXV98_01290 [UVR48285.1]
  NXV98_21710 [UVR47731.1]
  NXV98_10165 [UVR49851.1]
  NXV98_10955 [UVR49991.1]
GH109
  NXV98_08795 [UVR49600.1]
  NXV98_08885 [UVR49618.1]
GH110
  NXV98_03855 [UVR48735.1]
GH115
  NXV98_07240 [UVR49329.1]
GH123
  NXV98_02460 [UVR48490.1]
GH125
  NXV98_05880 [UVR50091.1]
GH127
  NXV98_03230 [UVR48617.1]
  NXV98_03180 [UVR48608.1]
  NXV98_06215 [UVR49146.1]
GH130
  NXV98_08415 [UVR49535.1]
  NXV98_11000 [UVR49999.1]
GH133
  NXV98_09110 [UVR49660.1]
GH144
  NXV98_06320 [UVR49166.1]
  NXV98_03135 [UVR48601.1]
GH154
  NXV98_06270 [UVR49156.1]
GH159
  NXV98_22785 [UVR47922.1]
GH171
  NXV98_06530 [UVR49202.1]
  NXV98_06490 [UVR49194.1]
GH172
  NXV98_04210 [UVR48794.1]
  NXV98_02785 [UVR48540.1]
GH181
  NXV98_19885 [UVR47413.1]
GH182
  NXV98_04005 [UVR48762.1]
GT2
  NXV98_11755 (fragment) [UVR45957.1]
  NXV98_21500 [UVR47697.1]
  NXV98_20020 [UVR47436.1]
  NXV98_05305 [UVR48991.1]
  NXV98_14560 [UVR46457.1]
  NXV98_14515 [UVR46449.1]
  NXV98_08240 [UVR49504.1]
  NXV98_06510 [UVR49198.1]
  NXV98_01560 [UVR48334.1]
  NXV98_09600 [UVR49750.1]
  NXV98_22470 [UVR47863.1]
  NXV98_22495 [UVR47868.1]
  NXV98_17555 [UVR46988.1]
  NXV98_04100 [UVR48780.1]
  NXV98_14535 [UVR46452.1]
  NXV98_08230 [UVR49502.1]
  NXV98_08300 [UVR49515.1]
  NXV98_11750 [UVR45956.1]
  NXV98_13845 [UVR46333.1]
  NXV98_00045 [UVR48063.1]
  NXV98_05310 [UVR48992.1]
  NXV98_14555 [UVR46456.1]
  NXV98_18535 [UVR47168.1]
  NXV98_17520 [UVR46981.1]
  NXV98_11290 [UVR50051.1]
  NXV98_10135 [UVR49846.1]
  NXV98_06760 [UVR50097.1]
  NXV98_11280 [UVR50049.1]
GT3
  NXV98_18245 [UVR47119.1]
GT4
  NXV98_09605 [UVR49751.1]
  NXV98_22485 [UVR47866.1]
  NXV98_13875 [UVR46338.1]
  NXV98_01615 [UVR48345.1]
  NXV98_21370 [UVR47678.1]
  NXV98_04065 [UVR48774.1]
  NXV98_18560 [UVR47172.1]
  NXV98_17545 [UVR46986.1]
  NXV98_11760 [UVR45958.1]
  NXV98_22475 [UVR47864.1]
  NXV98_09610 [UVR49752.1]
  NXV98_18565 [UVR47173.1]
  NXV98_17525 [UVR46982.1]
  NXV98_00320 [UVR48112.1]
  NXV98_03310 [UVR48632.1]
  NXV98_18530 [UVR47167.1]
  NXV98_09115 [UVR49661.1]
  NXV98_08280 [UVR49512.1]
  NXV98_04075 [UVR48776.1]
  NXV98_18570 [UVR47174.1]
  NXV98_14525 [UVR50145.1]
  NXV98_18575 [UVR50161.1]
GT5
  NXV98_09130 (fragment) [UVR49664.1]
GT8
  NXV98_03320 [UVR48634.1]
  NXV98_05295 [UVR48989.1]
GT10
  NXV98_01565 [UVR48335.1]
GT19
  NXV98_08050 (LpxB) [UVR49469.1]
GT26
  NXV98_18580 [UVR47175.1]
GT28
  NXV98_05645 (MurG) [UVR49050.1]
GT30
  NXV98_02440 [UVR48486.1]
GT32
  NXV98_18555 [UVR50160.1]
GT35
  NXV98_18240 [UVR47118.1]
GT51
  NXV98_15825 [UVR46683.1]
  NXV98_07030 [UVR49290.1]
  NXV98_14110 (MtgA) [UVR46377.1]
  NXV98_11140 (PbpC) [UVR50025.1]
GT101
  NXV98_14520 [UVR46450.1]
GT119
  NXV98_05650 [UVR49051.1]
  NXV98_01855 (RodA) [UVR48386.1]
GT122
  NXV98_08265 (fragment) [UVR49509.1]
  NXV98_00340 [UVR48115.1]
GTnc
  NXV98_09565 [UVR49743.1]
  NXV98_04070 [UVR48775.1]
  NXV98_11705 (PseG) [UVR45947.1]
  NXV98_00335 [UVR48114.1]
  NXV98_00355 [UVR48118.1]
  NXV98_11285 [UVR50050.1]
PL8
  NXV98_11940 [UVR45992.1]
PL33
  NXV98_06295 [UVR49161.1]
CE4
  NXV98_04805 [UVR48902.1]
CE9
  NXV98_18315 (NagA) [UVR47128.1]
  NXV98_19965 (NagA) [UVR47428.1]
CE11
  NXV98_08675 [UVR49579.1]
CE20
  NXV98_13425 [UVR46265.1]
  NXV98_21715 [UVR47732.1]
CBM20+CBM20+GH77
  NXV98_00020 [UVR48058.1]
CBM32
  NXV98_19900 [UVR47416.1]
  NXV98_07870 [UVR49436.1]
  NXV98_19895 [UVR47415.1]
CBM50
  NXV98_16920 [UVR46877.1]
  NXV98_00525 [UVR48151.1]
CBM50+CBM50+CBM50
  NXV98_17735 [UVR47022.1]
CBM62
  NXV98_04685 [UVR48880.1]
CBM66+GH51
  NXV98_06220 [UVR49147.1]
CBM93+GH33
  NXV98_13410 [UVR46262.1]
  NXV98_02580 [UVR48507.1]
CBM98+CBM48+GH13
  NXV98_20895 [UVR47591.1]
CBMnc
  NXV98_13935 [UVR46349.1]
  NXV98_20165 [UVR47463.1]
  NXV98_20160 [UVR50171.1]

The entry described above is Bacteroides fragilis BFG-642.